Ribosome 50S subunit in Pseudalgibacter alginicilyticus HZ22

Genome GCF_001310225.1 (Bacteroidota); 33 of 33 orthologous groups present.

- RplA, Ribosomal protein L1 (COG0081): APS56_RS05545 (WP_054725754.1, 229 aa)
- RplB, Ribosomal protein L2 (COG0090): APS56_RS13960 (WP_054729547.1, 275 aa)
- RplC, Ribosomal protein L3 (COG0087): APS56_RS13945 (WP_054729539.1, 205 aa)
- RplD, Ribosomal protein L4 (COG0088): APS56_RS13950 (WP_054729542.1, 209 aa)
- RplE, Ribosomal protein L5 (COG0094): APS56_RS14005 (WP_054729577.1, 183 aa)
- RplF, Ribosomal protein L6P/L9E (COG0097): APS56_RS14020 (WP_054729586.1, 180 aa)
- RplI, Ribosomal protein L9 (COG0359): APS56_RS03855 (WP_054724941.1, 148 aa)
- RplJ, Ribosomal protein L10 (COG0244): APS56_RS05540 (WP_054725752.1, 173 aa)
- RplK, Ribosomal protein L11 (COG0080): APS56_RS05550 (WP_054725757.1, 145 aa)
- RplL, Ribosomal protein L7/L12 (COG0222): APS56_RS05535 (WP_054725749.1, 124 aa)
- RplM, Ribosomal protein L13 (COG0102): APS56_RS08190 (WP_054731275.1, 151 aa)
- RplN, Ribosomal protein L14 (COG0093): APS56_RS13995 (WP_054729571.1, 122 aa)
- RplO, Ribosomal protein L15 (COG0200): APS56_RS14040 (WP_054729598.1, 150 aa)
- RplP, Ribosomal protein L16/L10AE (COG0197): APS56_RS13980 (WP_054729560.1, 139 aa)
- RplQ, Ribosomal protein L17 (COG0203): APS56_RS14075 (WP_054729614.1, 163 aa)
- RplR, Ribosomal protein L18 (COG0256): APS56_RS14025 (WP_054729589.1, 118 aa)
- RplS, Ribosomal protein L19 (COG0335): APS56_RS00075 (WP_054723616.1, 116 aa)
- RplT, Ribosomal protein L20 (COG0292): APS56_RS16625 (WP_054731014.1, 114 aa)
- RplU, Ribosomal protein L21 (COG0261): APS56_RS11910 (WP_054728407.1, 223 aa)
- RplV, Ribosomal protein L22 (COG0091): APS56_RS13970 (WP_054729554.1, 135 aa)
- RplW, Ribosomal protein L23 (COG0089): APS56_RS13955 (WP_054729545.1, 96 aa)
- RplX, Ribosomal protein L24 (COG0198): APS56_RS14000 (WP_054729574.1, 103 aa)
- RplY, Ribosomal protein L25 (general stress protein Ctc) (COG1825): APS56_RS09610 (WP_054727561.1, 205 aa)
- RpmA, Ribosomal protein L27 (COG0211): APS56_RS11915 (WP_054728409.1, 86 aa)
- RpmB, Ribosomal protein L28 (COG0227): APS56_RS16555 (WP_054730986.1, 78 aa)
- RpmC, Ribosomal protein L29 (COG0255): APS56_RS13985 (WP_054729563.1, 63 aa)
- RpmD, Ribosomal protein L30/L7E (COG1841): APS56_RS14035 (WP_054729595.1, 60 aa)
- RpmE, Ribosomal protein L31 (COG0254): APS56_RS15215 (WP_054730314.1, 83 aa)
- RpmF, Ribosomal protein L32 (COG0333): APS56_RS11180 (WP_054728125.1, 67 aa)
- RpmG, Ribosomal protein L33 (COG0267): APS56_RS16560 (WP_027075265.1, 60 aa)
- RpmH, Ribosomal protein L34 (COG0230): APS56_RS15265 (WP_027878648.1, 53 aa)
- RpmI, Ribosomal protein L35 (COG0291): APS56_RS16630 (WP_054731016.1, 65 aa)
- RpmJ, Ribosomal protein L36 (COG0257): APS56_RS16800 (WP_013305171.1, 38 aa)
